Flp/Tad pili in Austwickia chelonae LK16-18

Genome GCF_003391095.1 (Actinomycetota); 6 of 12 orthologous groups present.

- CpaB, Flp/Tad pilus assembly protein CpaB/RcpC (COG3745): DX923_RS08600 (WP_116114119.1, 217 aa), DX923_RS10455 (WP_205413024.1, 241 aa)
- CpaE, Flp/Tad pilus assembly ATPase CpaE/TadZ, contains N-terminal REC/TadZ_N domain (COG4963): DX923_RS02195 (WP_116112373.1, 259 aa)
- CpaF, Flp/Tad pilus assembly ATPase CpaF/TadA (COG4962): DX923_RS02200 (WP_116112375.1, 391 aa), DX923_RS08525 (WP_116114098.1, 410 aa)
- TadB, Flp/Tad pilus assembly platform protein TadB (COG4965): DX923_RS02205 (WP_116112377.1, 240 aa), DX923_RS08520 (WP_116114097.1, 286 aa)
- TadC, Flp/Tad pilus assembly platform protein TadC (COG2064): DX923_RS02210 (WP_116112378.1, 208 aa), DX923_RS08515 (WP_116114095.1, 311 aa)
- TadD, Flp/Tad pilus assembly pilotin TadD, contains TPR repeats (COG5010): DX923_RS01475 (WP_116112177.1, 765 aa), DX923_RS06440 (WP_116113534.1, 367 aa)
Not found in this genome: CpaA (COG4960), CpaC (COG4964), Flp (COG3847), RcpB (COG6008), TadE (COG4961), TadF (COG6007)
